A KEGG organism pathway
Organism: Stenotrophomonas pavanii (Prokaryotes > Bacteria > other Gammaproteobacteria > Stenotrophomonas)
The steps and any description are KEGG's general ones. This genome's genes are matched to them by orthology.
Only part of this genome's gene assignments is listed here.

[Genes]
  STNY_R36400: family 20 glycosylhydrolase [K12373; EC 3.2.1.52]

The pathway described above: Lysosome - Stenotrophomonas pavanii
KEGG pathway spaq04142
Class: Cellular Processes > Transport and catabolism
